Organism: Cryptosporangium aurantiacum. Proteins placed by automatic annotation (unreviewed entries).

Member: phosphoenolpyruvate guanylyltransferase (EC 2.7.7.105). Genes: fbiD (SAMN05443668_101259, A0A1M7HQY0)
  phosphoenolpyruvate + GTP + H(+) = enolpyruvoyl-2-diphospho-5'-guanosine + diphosphate [RHEA:30519]

Pathway: coenzyme F420 biosynthesis (cofactor biosynthesis) in Cryptosporangium aurantiacum.
